L-leucine biosynthesis in Glacieibacterium arshaanense

Class: Amino-acid biosynthesis. Proteins placed by automatic annotation (unreviewed entries).

Sub-pathway: L-leucine from 3-methyl-2-oxobutanoate
Step 1 of 4: 2-isopropylmalate synthase (EC 2.3.3.13). Genes: leuA (EUV02_00615, A0A4Y9ERQ7)
  3-methyl-2-oxobutanoate + acetyl-CoA + H2O = (2S)-2-isopropylmalate + CoA + H(+) [RHEA:21524]
Step 2 of 4: 3-isopropylmalate dehydratase (EC 4.2.1.33). Genes: leuC (EUV02_07230, A0A4Y9ELV9), leuD (EUV02_07240, A0A4Y9EMX8)
  (2R,3S)-3-isopropylmalate = (2S)-2-isopropylmalate [RHEA:32287]
Step 3 of 4: 3-isopropylmalate dehydrogenase (EC 1.1.1.85). Genes: leuB (EUV02_07245, A0A4Y9ELR5)
  (2R,3S)-3-isopropylmalate + NAD(+) = 4-methyl-2-oxopentanoate + CO2 + NADH [RHEA:32271]
Step 4 of 4: branched-chain-amino-acid transaminase (EC 2.6.1.42). Genes: ilvE (EUV02_11605, A0A4Y9EPY2)
  L-leucine + 2-oxoglutarate = 4-methyl-2-oxopentanoate + L-glutamate [RHEA:18321]
  L-valine + 2-oxoglutarate = 3-methyl-2-oxobutanoate + L-glutamate [RHEA:24813]
  L-isoleucine + 2-oxoglutarate = (S)-3-methyl-2-oxopentanoate + L-glutamate [RHEA:24801]
